A KEGG organism pathway
Organism: Cebidichthys violaceus (monkeyface prickleback) (Eukaryotes > Animals > Fishes > other Teleostei)
The steps and any description are KEGG's general ones. This genome's genes are matched to them by orthology.

Reaction sequence 1:
1. L-Methionine => S-Adenosyl-L-methionine. Orthophosphate + Diphosphate + S-Adenosyl-L-methionine <=> ATP + L-Methionine + H2O (R00177, EC 2.5.1.6). Catalysed by S-adenosylmethionine synthetase: mat2ab (137867122), mat2aa (137868990), mat2al (137869218), mat1a (137880599), 137891928.
2. S-Adenosyl-L-methionine => S-Adenosyl-L-homocysteine. S-Adenosyl-L-methionine + DNA cytosine <=> S-Adenosyl-L-homocysteine + 5-Methylcytosine in DNA (R04858, EC 2.1.1.37). Catalysed by DNA (cytosine-5)-methyltransferase 1: dnmt1 (137885550); DNA (cytosine-5)-methyltransferase 3: 137870953, 137880253.
3. S-Adenosyl-L-homocysteine => L-Homocysteine. S-Adenosyl-L-homocysteine + H2O <=> Adenosine + L-Homocysteine (R00192, EC 3.13.2.1). Catalysed by adenosylhomocysteinase: ahcy (137868000), 137873661, ahcyl2b (137877140), 137881138, ahcyl1 (137889278).
4. L-Serine + L-Homocysteine => L-Cystathionine. L-Serine + L-Homocysteine <=> L-Cystathionine + H2O (R01290, EC 4.2.1.22). Catalysed by cystathionine beta-synthase: cbsa (137879013).

Reaction sequence 2 (genes listed for only part of it):
1. L-Methionine => S-Adenosyl-L-methionine. Reaction R00177 (mat2ab, mat2aa, mat2al, mat1a, 137891928), as in step 1 of reaction sequence 1.
2. S-Adenosyl-L-methionine => S-Adenosylmethioninamine. S-Adenosyl-L-methionine + H+ <=> S-Adenosylmethioninamine + CO2 (R00178, EC 4.1.1.50). Catalysed by S-adenosylmethionine decarboxylase: amd1 (137871032).
3. S-Adenosylmethioninamine => 5'-Methylthioadenosine. S-Adenosylmethioninamine + Putrescine <=> 5'-Methylthioadenosine + Spermidine (R01920, EC 2.5.1.16). Catalysed by spermidine synthase: srm (137889777).
4. 5'-Methylthioadenosine => 5-Methylthio-D-ribose. Reaction R01401. No gene is listed for this step.
5. 5-Methylthio-D-ribose => S-Methyl-5-thio-D-ribose 1-phosphate. Reaction R04143. No gene is listed for this step.
- Alternative to steps 4-5: 5'-Methylthioadenosine => S-Methyl-5-thio-D-ribose 1-phosphate. 5'-Methylthioadenosine + Orthophosphate <=> Adenine + S-Methyl-5-thio-D-ribose 1-phosphate (R01402, EC 2.4.2.28). Catalysed by 5'-methylthioadenosine phosphorylase: mtap (137884862); purine-nucleoside/S-methyl-5'-thioadenosine phosphorylase / adenosine deaminase: lacc1 (137891756).
6. S-Methyl-5-thio-D-ribose 1-phosphate <=> S-Methyl-5-thio-D-ribulose 1-phosphate (R04420, EC 5.3.1.23). Catalysed by methylthioribose-1-phosphate isomerase: mri1 (137886440).
7. S-Methyl-5-thio-D-ribulose 1-phosphate => 2,3-Diketo-5-methylthiopentyl-1-phosphate. Reaction R07392. No gene is listed for this step.
8. 2,3-Diketo-5-methylthiopentyl-1-phosphate => 2-Hydroxy-3-keto-5-methylthiopentenyl-1-phosphate. Reaction R07393. No gene is listed for this step.
9. 2-Hydroxy-3-keto-5-methylthiopentenyl-1-phosphate => 1,2-Dihydroxy-5-(methylthio)pent-1-en-3-one. Reaction R07394. No gene is listed for this step.
- Alternative to steps 8-9: 2,3-Diketo-5-methylthiopentyl-1-phosphate => 1,2-Dihydroxy-5-(methylthio)pent-1-en-3-one. 2,3-Diketo-5-methylthiopentyl-1-phosphate + H2O <=> 1,2-Dihydroxy-5-(methylthio)pent-1-en-3-one + Orthophosphate (R07395, EC 3.1.3.77). Catalysed by enolase-phosphatase E1: enoph1 (137869221).
10. 1,2-Dihydroxy-5-(methylthio)pent-1-en-3-one => 4-Methylthio-2-oxobutanoic acid. 1,2-Dihydroxy-5-(methylthio)pent-1-en-3-one + Oxygen <=> 4-Methylthio-2-oxobutanoic acid + Formate (R07364, EC 1.13.11.54). Catalysed by 1,2-dihydroxy-3-keto-5-methylthiopentene dioxygenase: adi1 (137877686).
11. 4-Methylthio-2-oxobutanoic acid => L-Methionine. 4-Methylthio-2-oxobutanoic acid + L-Glutamate <=> L-Methionine + 2-Oxoglutarate (R07396, EC 2.6.1.5). Catalysed by tyrosine aminotransferase: tat (137881870).

Further reactions:
- L-Cystathionine => L-Homocysteine. L-Cystathionine + H2O <=> L-Homocysteine + Ammonia + Pyruvate (R01286, EC 4.4.1.13). Catalysed by kynurenine---oxoglutarate transaminase / cysteine-S-conjugate beta-lyase / glutamine---phenylpyruvate transaminase: kyat1 (137869325), 137869326, 137870524.
- L-Cystathionine <=> L-Cysteine. L-Cystathionine + H2O <=> L-Cysteine + Ammonia + 2-Oxobutanoate (R01001, EC 4.4.1.1). Catalysed by cystathionine gamma-lyase: 137870328.
- 4-Methylthio-2-oxobutanoic acid => L-Methionine. L-Methionine + H2O + Oxygen <=> 4-Methylthio-2-oxobutanoic acid + Ammonia + Hydrogen peroxide (R00648, EC 1.4.3.2). Catalysed by L-amino-acid oxidase: il4i1 (137868772), 137874860, 137874861, 137874862.
- S-Adenosyl-L-methionine => S-Adenosyl-L-homocysteine. S-Adenosyl-L-methionine + Glycine <=> S-Adenosyl-L-homocysteine + Sarcosine (R00367, EC 2.1.1.20). Catalysed by glycine N-methyltransferase: gnmt (137877643).
- S-Adenosylmethioninamine => 5'-Methylthioadenosine. S-Adenosylmethioninamine + Spermidine <=> 5'-Methylthioadenosine + Spermine (R02869, EC 2.5.1.22). Catalysed by spermine synthase: sms (137876334).
- 1,2-Dihydroxy-5-(methylthio)pent-1-en-3-one => 3-(Methylthio)propanoate. 1,2-Dihydroxy-5-(methylthio)pent-1-en-3-one + Oxygen <=> 3-(Methylthio)propanoate + Formate + CO (R07363, EC 1.13.11.53). Catalysed by 1,2-dihydroxy-3-keto-5-methylthiopentene dioxygenase: adi1.
- L-Homocysteine => L-Methionine. Betaine + L-Homocysteine <=> N,N-Dimethylglycine + L-Methionine (R02821, EC 2.1.1.5). Catalysed by betaine-homocysteine S-methyltransferase: 137866901, 137866902, 137866973, 137867003, 137868758, 137869252.
- L-Homocysteine => L-Methionine. S-Methyl-L-methionine + L-Homocysteine <=> 2 L-Methionine (R11063, EC 2.1.1.10). Catalysed by homocysteine S-methyltransferase: zgc:172121 (137883722).
- 2-Oxobutanoate <=> (S)-2-Aminobutanoate. (S)-2-Aminobutanoate + 2-Oxoglutarate <=> 2-Oxobutanoate + L-Glutamate (R10991, EC 2.6.1.42). Catalysed by branched-chain amino acid aminotransferase: bcat1 (137877077), bcat2 (137884095).
- (S)-2-Aminobutanoate => gamma-L-Glutamyl-L-2-aminobutyrate. ATP + L-Glutamate + (S)-2-Aminobutanoate <=> ADP + Orthophosphate + gamma-L-Glutamyl-L-2-aminobutyrate (R10993, EC 6.3.2.2). Catalysed by glutamate---cysteine ligase catalytic subunit: gclc (137881674); glutamate---cysteine ligase regulatory subunit: gclm (137870241).
- gamma-L-Glutamyl-L-2-aminobutyrate => Ophthalmate. ATP + gamma-L-Glutamyl-L-2-aminobutyrate + Glycine <=> ADP + Orthophosphate + Ophthalmate (R10994, EC 6.3.2.3). Catalysed by glutathione synthase: gss (137889623).
- 2-Oxobutanoate <=> (S)-2-Aminobutanoate. L-Alanine + 2-Oxobutanoate <=> Pyruvate + (S)-2-Aminobutanoate (R10992, EC 2.6.1.44). Catalysed by alanine-glyoxylate transaminase / (R)-3-amino-2-methylpropionate-pyruvate transaminase: 137868723, 137868724.
- L-Cysteine <=> Pyruvate. L-Cysteine + H2O <=> Hydrogen sulfide + Pyruvate + Ammonia (R00782, EC 4.4.1.1, 4.4.1.13). Catalysed by kynurenine---oxoglutarate transaminase / cysteine-S-conjugate beta-lyase / glutamine---phenylpyruvate transaminase: kyat1, 137869326, 137870524; cystathionine gamma-lyase: 137870328.
- 3-Sulfino-L-alanine => 3-Sulfinylpyruvate. 3-Sulfino-L-alanine + 2-Oxoglutarate <=> 3-Sulfinylpyruvate + L-Glutamate (R02619, EC 2.6.1.1). Catalysed by aspartate aminotransferase, cytoplasmic: got1l1 (137867348), 137874339, got1 (137880933); aspartate aminotransferase, mitochondrial: got2b (137887457).
- L-Cysteine <=> Mercaptopyruvate. L-Cysteine + 2-Oxoglutarate <=> Mercaptopyruvate + L-Glutamate (R00895, EC 2.6.1.3). Catalysed by cysteine transaminase: zgc:110843 (137875240).
- Mercaptopyruvate => 3-Mercaptolactate. 3-Mercaptolactate + NAD+ <=> Mercaptopyruvate + NADH + H+ (R03104, EC 1.1.1.27). Catalysed by L-lactate dehydrogenase: ldhba (137877335), ldhbb (137881074), ldha (137881483).
- Mercaptopyruvate => Pyruvate. Mercaptopyruvate + Thioredoxin <=> Hydrogen sulfide + Pyruvate + Thioredoxin disulfide (R03105, EC 2.8.1.2). Catalysed by thiosulfate/3-mercaptopyruvate sulfurtransferase: 137878212, 137878603.
- L-Cysteine <=> Mercaptopyruvate. L-Cysteine + 2-Oxoglutarate <=> Mercaptopyruvate + Glutamate (R00896, EC 2.6.1.1). Catalysed by aspartate aminotransferase, cytoplasmic: got1l1, 137874339, got1; aspartate aminotransferase, mitochondrial: got2b.
- L-Cysteate <=> 3-Sulfopyruvate. L-Cysteate + 2-Oxoglutarate <=> 3-Sulfopyruvate + L-Glutamate (R02433, EC 2.6.1.1). Catalysed by aspartate aminotransferase, cytoplasmic: got1l1, 137874339, got1; aspartate aminotransferase, mitochondrial: got2b.
- L-Cystine => Thiocysteine. L-Cystine + H2O <=> Pyruvate + Ammonia + Thiocysteine (R02408, EC 4.4.1.1, 4.4.1.13). Catalysed by kynurenine---oxoglutarate transaminase / cysteine-S-conjugate beta-lyase / glutamine---phenylpyruvate transaminase: kyat1, 137869326, 137870524; cystathionine gamma-lyase: 137870328.
- L-Serine => Dehydroalanine. L-Serine <=> Dehydroalanine + H2O (R00590, EC 4.3.1.17). Catalysed by L-serine/L-threonine ammonia-lyase: 137867294, sdsl (137874178).
- O-Phospho-L-serine <=> 3-Phosphonooxypyruvate. O-Phospho-L-serine + 2-Oxoglutarate <=> 3-Phosphonooxypyruvate + L-Glutamate (R04173, EC 2.6.1.52). Catalysed by phosphoserine aminotransferase: psat1 (137867040).
- 3-Phosphonooxypyruvate <=> 3-Phospho-D-glycerate. 3-Phospho-D-glycerate + NAD+ <=> 3-Phosphonooxypyruvate + NADH + H+ (R01513, EC 1.1.1.95). Catalysed by D-3-phosphoglycerate dehydrogenase / 2-oxoglutarate reductase: phgdh (137867741).
- (2R)-3-Sulfolactate <=> 3-Sulfopyruvate. (2R)-3-Sulfolactate + NAD+ <=> 3-Sulfopyruvate + NADH + H+ (R07136, EC 1.1.1.37). Catalysed by malate dehydrogenase: mdh1ab (137872225), 137885498; malate dehydrogenase: mdh2 (137890930).

Name of this pathway: Cysteine and methionine metabolism - Cebidichthys violaceus (monkeyface prickleback)
KEGG pathway cve00270
Class: Metabolism > Amino acid metabolism

Modules complete in this genome:
- Methionine degradation (M00035)
- Cysteine biosynthesis, homocysteine + serine => cysteine (M00338)
